Glycine, serine and threonine metabolism - Flaviramulus sp. BrNp1-15
KEGG pathway sabu00260
Organism: Flaviramulus sp. BrNp1-15 (Prokaryotes > Bacteria > Bacteroidota > Flaviramulus)
Genes are placed on KEGG's reference pathway by orthology. The organism may not use every step.
Class: Metabolism > Amino acid metabolism

Serine is derived from 3-phospho-D-glycerate, an intermediate of glycolysis, and glycine is derived from serine. Threonine is an essential amino acid, which animals cannot synthesize. In bacteria and plants, threonine is derived from aspartate.

Threonine biosynthesis, aspartate => homoserine => threonine (module M00018, complete in this genome)
1. L-Aspartate => 4-Phospho-L-aspartate. ATP + L-Aspartate <=> ADP + 4-Phospho-L-aspartate (R00480, EC 2.7.2.4). Catalysed by aspartate kinase: MBM09_00845, MBM09_03050; bifunctional aspartokinase / homoserine dehydrogenase 1: thrA (MBM09_09465), thrA (MBM09_15440).
2. 4-Phospho-L-aspartate => L-Aspartate 4-semialdehyde. L-Aspartate 4-semialdehyde + Orthophosphate + NADP+ <=> 4-Phospho-L-aspartate + NADPH + H+ (R02291, EC 1.2.1.11). Catalysed by aspartate-semialdehyde dehydrogenase: MBM09_01440.
3. L-Aspartate 4-semialdehyde <=> L-Homoserine. L-Homoserine + NAD+ <=> L-Aspartate 4-semialdehyde + NADH + H+ (R01773, EC 1.1.1.3). Catalysed by bifunctional aspartokinase / homoserine dehydrogenase 1: thrA. Alternatively: L-Homoserine + NADP+ <=> L-Aspartate 4-semialdehyde + NADPH + H+ (R01775, EC 1.1.1.3). Catalysed by bifunctional aspartokinase / homoserine dehydrogenase 1: thrA.
4. L-Homoserine => O-Phospho-L-homoserine. ATP + L-Homoserine <=> ADP + O-Phospho-L-homoserine (R01771, EC 2.7.1.39). Catalysed by homoserine kinase: MBM09_09460.
5. O-Phospho-L-homoserine => L-Threonine. O-Phospho-L-homoserine + H2O <=> L-Threonine + Orthophosphate (R01466, EC 4.2.3.1). Catalysed by threonine synthase: thrC (MBM09_09455).

Serine biosynthesis, glycerate-3P => serine (module M00020, complete in this genome)
1. 3-Phospho-D-glycerate <=> 3-Phosphonooxypyruvate. 3-Phospho-D-glycerate + NAD+ <=> 3-Phosphonooxypyruvate + NADH + H+ (R01513, EC 1.1.1.95). Catalysed by D-3-phosphoglycerate dehydrogenase / 2-oxoglutarate reductase: MBM09_00905, MBM09_11745.
2. 3-Phosphonooxypyruvate <=> O-Phospho-L-serine. O-Phospho-L-serine + 2-Oxoglutarate <=> 3-Phosphonooxypyruvate + L-Glutamate (R04173, EC 2.6.1.52). Catalysed by phosphoserine aminotransferase: serC (MBM09_11740).
3. O-Phospho-L-serine => L-Serine. O-Phospho-L-serine + H2O <=> L-Serine + Orthophosphate (R00582, EC 3.1.3.3). Catalysed by phosphoserine phosphatase: serB (MBM09_10830).

Glycine cleavage system (module M00621, complete in this genome)
1. Glycine + Lipoylprotein <=> [Protein]-S8-aminomethyldihydrolipoyllysine + CO2 (R03425, EC 1.4.4.2). Catalysed by glycine cleavage system P protein (glycine dehydrogenase): gcvP (MBM09_04175).
2. [Protein]-S8-aminomethyldihydrolipoyllysine + Tetrahydrofolate <=> Dihydrolipoylprotein + 5,10-Methylenetetrahydrofolate + Ammonia (R04125, EC 2.1.2.10). Catalysed by glycine cleavage system T protein (aminomethyltransferase): gcvT (MBM09_09410).
3. Dihydrolipoylprotein => Lipoylprotein. Dihydrolipoylprotein + NAD+ <=> Lipoylprotein + NADH + H+ (R03815, EC 1.8.1.4). Catalysed by dihydrolipoyl dehydrogenase: lpdA (MBM09_07665), lpdA (MBM09_11415).
4. From the substrate of step 2: Glycine + Tetrahydrofolate => Ammonia + 5,10-Methylenetetrahydrofolate. Glycine + Tetrahydrofolate + NAD+ <=> 5,10-Methylenetetrahydrofolate + Ammonia + CO2 + NADH + H+ (R01221, EC 1.4.1.27). Catalysed by glycine cleavage system P protein (glycine dehydrogenase): gcvP; dihydrolipoyl dehydrogenase: lpdA; glycine cleavage system T protein (aminomethyltransferase): gcvT; glycine cleavage system H protein: gcvH (MBM09_00185).

Further reactions
* Glycine <=> L-Serine. 5,10-Methylenetetrahydrofolate + Glycine + H2O <=> Tetrahydrofolate + L-Serine (R00945, EC 2.1.2.1). Catalysed by glycine hydroxymethyltransferase: MBM09_11060.
* L-Serine => Pyruvate. L-Serine <=> Pyruvate + Ammonia (R00220, EC 4.3.1.19). Catalysed by threonine dehydratase: ilvA (MBM09_15660).
* L-Serine + L-Homocysteine => L-Cystathionine. L-Serine + L-Homocysteine <=> L-Cystathionine + H2O (R01290, EC 4.2.1.22). Catalysed by cystathionine beta-synthase: MBM09_10335, MBM09_13840.
* L-Threonine <=> Glycine. L-Threonine <=> Glycine + Acetaldehyde (R00751, EC 4.1.2.48). Catalysed by threonine aldolase: MBM09_10350.
* Glycine <=> L-2-Amino-3-oxobutanoic acid. Acetyl-CoA + Glycine <=> CoA + L-2-Amino-3-oxobutanoic acid (R00371, EC 2.3.1.29). Catalysed by glycine C-acetyltransferase: kbl (MBM09_01290), MBM09_10330.
* Glycine <=> L-Allothreonine. L-Allothreonine <=> Glycine + Acetaldehyde (R06171, EC 4.1.2.48). Catalysed by threonine aldolase: MBM09_10350.
* L-Threonine => 2-Oxobutanoate. L-Threonine <=> 2-Oxobutanoate + Ammonia (R00996, EC 4.3.1.19). Catalysed by threonine dehydratase: ilvA.
* L-Serine => L-Cysteine. L-Serine + Hydrogen sulfide <=> L-Cysteine + H2O (R00891, EC 4.2.1.22). Catalysed by cystathionine beta-synthase: MBM09_10335, MBM09_13840.
* L-Serine => Phosphatidylserine. CDP-diacylglycerol + L-Serine <=> CMP + Phosphatidylserine (R01800, EC 2.7.8.8). Catalysed by CDP-diacylglycerol---serine O-phosphatidyltransferase: MBM09_06255.
* L-Serine => L-Tryptophan. L-Serine + Indoleglycerol phosphate <=> L-Tryptophan + D-Glyceraldehyde 3-phosphate + H2O (R02722, EC 4.2.1.20). Catalysed by tryptophan synthase alpha chain: trpA (MBM09_14340); tryptophan synthase beta chain: trpB (MBM09_14335).
* D-Glycerate => 2-Phospho-D-glycerate. D-Glycerate + ATP <=> 2-Phospho-D-glycerate + ADP (R08572, EC 2.7.1.165). Catalysed by glycerate 2-kinase: MBM09_03325.
* 2-Phospho-D-glycerate <=> 3-Phospho-D-glycerate (R01518, EC 5.4.2.12). Catalysed by 2,3-bisphosphoglycerate-independent phosphoglycerate mutase: gpmI (MBM09_05625).

Modules complete in this genome
* Serine biosynthesis, glycerate-3P => serine (M00020)
* Threonine biosynthesis, aspartate => homoserine => threonine (M00018)
* Glycine cleavage system (M00621)
